Organism: Actinocrinis puniceicyclus. Proteins placed by automatic annotation (unreviewed entries).

Sub-pathway: 1-deoxy-D-xylulose 5-phosphate from D-glyceraldehyde 3-phosphate and pyruvate
Step 1 of 1: 1-deoxy-D-xylulose-5-phosphate synthase (EC 2.2.1.7). Genes: dxs (KGA66_08490, A0A8J7WPB1)
  D-glyceraldehyde 3-phosphate + pyruvate + H(+) = 1-deoxy-D-xylulose 5-phosphate + CO2 [RHEA:12605]

Pathway: 1-deoxy-D-xylulose 5-phosphate biosynthesis (metabolic intermediate biosynthesis) in Actinocrinis puniceicyclus.
